phosphatidylcholine biosynthesis I

Organism: Kalanchoe laxiflora
Source: KlaxifloraCyc enzyme list, placed on PMN pathways by enzyme name (computationally predicted pathway/genome database)

Reaction steps:
1. choline + ATP => H+ + phosphocholine + ADP (EC 2.7.1.32; CHOLINE-KINASE-RXN)
   enzyme: choline kinase, encoded by Kalax.0830s0005, Kalax.0435s0032, Kalax.1275s0001, Kalax.0508s0015
2. H+ + phosphocholine + CTP => CDP-choline + diphosphate (EC 2.7.7.15; 2.7.7.15-RXN)
   enzyme: CTP:phosphocholine cytidylyltransferase, encoded by Kalax.0436s0010, Kalax.0031s0041
3. a 1,2-diacyl-sn-glycerol + CDP-choline => a phosphatidylcholine + CMP + H+ (EC 2.7.8.2; RXN-5781)
   enzyme: diacylglycerol cholinephosphotransferase, encoded by Kalax.0056s0114, Kalax.0009s0159, Kalax.1538s0001, Kalax.0442s0003, Kalax.1080s0002

Genes (11): Kalax.0830s0005, Kalax.0435s0032, Kalax.1275s0001, Kalax.0508s0015, Kalax.0436s0010, Kalax.0031s0041, Kalax.0056s0114, Kalax.0009s0159, Kalax.1538s0001, Kalax.0442s0003, Kalax.1080s0002

Identifier: PWY3O-450
Synonyms: CDP-choline pathway; Kennedy pathway
Pathway class: Phosphatidylcholine Biosynthesis
Evidence in the reference record: author statement, computational
References: PMID 16807089

Summary (from the reference record of this pathway):
General Background Phosphatidylcholine is one of the major constituents of membrane phospholipids in eukaryotes (see superpathway of phospholipid biosynthesis II (plants)). It is also present in the membranes of some bacteria. The phosphatidylcholine biosynthetic pathways vary among different organisms. At least four alternative routes have been reported in plants (see 1-4 below, [PMID 16666397, 16666464, 11115895, 7998981, 15147879]). Additional routes were reported in animals and yeast (see 1 and 5 below, [PMID 438165, 16246068] and reviewed in [PMID 18204095, 17010666]) and bacteria (see 1, 5 and 6 below, [PMID 10858449, 14756787] and reviewed in [PMID 14663079, 20656373]). 1) The first pathway (depicted here) is a branch of the Kennedy pathway for the de novo biosynthesis of phosphatidylethanolamine (a phosphatidylethanolamine) and phosphatidylcholine (a phosphatidylcholine) in eukaryotes (reviewed in [PMID 20503434]) (see also phosphatidylethanolamine biosynthesis II). 2) The second pathway (phosphatidylcholine biosynthesis II) depends on three consecutive N-methylation steps that are carried out on phospho-bases, phosphoethanolamine, phospho-N-methylethanolamine, and phospho-N-dimethylethanolamine. 3) The third pathway (phosphatidylcholine biosynthesis III) depends on an initial N-methylation with phospho-base phosphoethanolamine, and followed by two downstream N-methylations on phosphatidyl-bases, phosphatidyl-N-methylethanolamine and phosphatidyl-N-dimethylethanolamine. In plants, phosphatidyl-N-methylethanolamine is believed to be derived from CDP-methylethanolamine, whereas in animals, it is a direct methylation product from phosphatidylethanolamine [PMID 438165]. 4) The fourth pathway (phosphatidylcholine biosynthesis IV) depends on two N-methylations with phospho-base phosphoethanolamine and phospho-N-methylethanolamine, followed by a downstream N-methylation on phosphatidyl-base phosphatidyl-N-dimethylethanolamine. 5) The fifth pathway (phosphatidylcholine biosynthesis V) depends on the direct conversion of the phosphatidyl-base phosphatidylethanolamine to phosphatidylcholine by successive methylations. 6) The sixth pathway (phosphatidylcholine biosynthesis VI) involves a one-step direct condensation of choline with CDP-diacylglycerol to form phosphatidylcholine by the bacterial enzyme phosphatidylcholine synthase (EC 2.7.8.24). About This Pathway This pathway depends on choline kinase and on the availability of choline. Animals obtain choline, an essential nutrient, primarily from the diet. They can also produce choline by conversion of phosphatidylethanolamine to phosphatidylcholine (see 5 above) followed by catabolism of phosphatidylcholine to choline (see pathway phospholipases) (reviewed in [PMID 18204095]). The yeast Saccharomyces cerevisiae also utilizes the pathway shown here, although the methylation pathway shown in phosphatidylcholine biosynthesis V is its primary pathway. In the pathway shown here, either exogenous choline is taken up by active transport, or endogenous choline can be obtained from phosphatidylcholine turnover (reviewed in [PMID 17010666, 16246068]). It is generally accepted that plants produce phosphatidylcholine via a mixed CDP-choline and methylation pathway (in [PMID 15147879]) (see pathway superpathway of phosphatidylcholine biosynthesis). Choline kinase activity has been reported from a number of plants such as Arabidopsis [PMID 15147879], soybean [PMID 8934624] and castor bean [PMID 2925673]. In Arabidopsis, this pathway is significant when the plants are under salt stress [PMID 2925673]. In addition, this pathway has been identified in the bacterium Treponema denticola [PMID 14756787].
